# Sulfur relay system - Dinoroseobacter shibae
KEGG pathway dsh04122
Organism: Dinoroseobacter shibae (Prokaryotes > Bacteria > Alphaproteobacteria > Dinoroseobacter)
Projected from a reference pathway through KEGG orthologs, so not all of it need apply to this organism.
Class: Genetic Information Processing > Folding, sorting and degradation

[Interactions and regulation (reference wiring, genes placed by orthology)]
- Key: -> activation, -| inhibition, => induced expression, =| repressed expression, --- binding, -+- dissociation, ..> indirect effect, -/- lost interaction, ... state change.
- nifS -> sseA
- nifS -> Dshi_2339 [tusA]
- moaD --- thiF
- moaD -> moaE
- nifS -> thiF

[Genes]
- nifS (Dshi_1632): cysteine desulfurase [K04487; EC 2.8.1.7]
- sseA (Dshi_0146): 3-mercaptopyruvate sulfurtransferase [K01011; EC 2.8.1.1, 2.8.1.2]
- Dshi_2339: SirA family protein [K04085; EC 2.8.1.-]
- trmU (Dshi_1506): tRNA (5-methylaminomethyl-2-thiouridylate)-methyltransferase [K00566; EC 2.8.1.13]
- moaE (Dshi_3103): molybdopterin-converting factor subunit 2 [K03635; EC 2.8.1.12]
- moaA (Dshi_1290): molybdenum cofactor biosynthesis protein A [K03639; EC 4.1.99.22]
- moaD (Dshi_3104): molybdopterin-converting factor subunit 1 [K03636]
- thiF (Dshi_0910): UBA/THIF-type NAD/FAD binding protein [K21147; EC 2.7.7.80, 2.7.7.-, 2.8.1.11, 2.8.1.-]
- moaC (Dshi_1801): molybdenum cofactor biosynthesis protein C [K03637; EC 4.6.1.17]
- moaB (Dshi_3089): molybdenum cofactor biosynthesis protein B [K03638; EC 2.7.7.75]
- Dshi_0913: thiamine biosynthesis protein ThiS [K03154]
